Pathway: Carbon fixation in photosynthetic organisms - Pyrolobus fumarii
KEGG pathway pfm00710
Organism: Pyrolobus fumarii (Prokaryotes > Archaea > Thermoproteota > Pyrolobus)
Genes are placed on KEGG's reference pathway by orthology. The organism may not use every step.
Class: Metabolism > Energy metabolism

CAM (Crassulacean acid metabolism), dark (module M00168, complete in this genome)
Step 1: Phosphoenolpyruvate + CO2 => Oxaloacetate. Orthophosphate + Oxaloacetate <=> H2O + Phosphoenolpyruvate + CO2 (R00345, EC 4.1.1.31). Catalysed by phosphoenolpyruvate carboxylase: Pyrfu_0849.
Step 2: Oxaloacetate => (S)-Malate. (S)-Malate + NAD+ <=> Oxaloacetate + NADH + H+ (R00342, EC 1.1.1.37). Catalysed by malate dehydrogenase: Pyrfu_0636.

Further reactions
3-Phospho-D-glycerate => 3-Phospho-D-glyceroyl phosphate. ATP + 3-Phospho-D-glycerate <=> ADP + 3-Phospho-D-glyceroyl phosphate (R01512, EC 2.7.2.3). Catalysed by phosphoglycerate kinase: Pyrfu_1286.
3-Phospho-D-glyceroyl phosphate => D-Glyceraldehyde 3-phosphate. D-Glyceraldehyde 3-phosphate + Orthophosphate + NAD+ <=> 3-Phospho-D-glyceroyl phosphate + NADH + H+ (R01061, EC 1.2.1.59). Catalysed by glyceraldehyde-3-phosphate dehydrogenase (NAD(P)+) (phosphorylating): Pyrfu_1285.
3-Phospho-D-glyceroyl phosphate => D-Glyceraldehyde 3-phosphate. D-Glyceraldehyde 3-phosphate + Orthophosphate + NADP+ <=> 3-Phospho-D-glyceroyl phosphate + NADPH + H+ (R01063, EC 1.2.1.59). Catalysed by glyceraldehyde-3-phosphate dehydrogenase (NAD(P)+) (phosphorylating): Pyrfu_1285.
D-Glyceraldehyde 3-phosphate <=> Glycerone phosphate (R01015, EC 5.3.1.1). Catalysed by triosephosphate isomerase (TIM): Pyrfu_0889.
D-Fructose 6-phosphate + D-Glyceraldehyde 3-phosphate <=> D-Erythrose 4-phosphate + D-Xylulose 5-phosphate (R01067, EC 2.2.1.1). Catalysed by transketolase: Pyrfu_1470, Pyrfu_1471.
Sedoheptulose 7-phosphate + D-Glyceraldehyde 3-phosphate <=> D-Ribose 5-phosphate + D-Xylulose 5-phosphate (R01641, EC 2.2.1.1). Catalysed by transketolase: Pyrfu_1470, Pyrfu_1471.
D-Ribose 5-phosphate <=> D-Ribulose 5-phosphate (R01056, EC 5.3.1.6). Catalysed by ribose 5-phosphate isomerase A: Pyrfu_0602.

Compounds on the reference map, across all species
H2O; CO2; Pyruvate; Oxaloacetate; L-Alanine; L-Aspartate; Phosphoenolpyruvate; D-Fructose 6-phosphate; Glycerone phosphate; D-Ribose 5-phosphate; D-Glyceraldehyde 3-phosphate; (S)-Malate; 3-Phospho-D-glycerate; D-Ribulose 5-phosphate; D-Xylulose 5-phosphate; 3-Phospho-D-glyceroyl phosphate; D-Erythrose 4-phosphate; D-Fructose 1,6-bisphosphate; Sedoheptulose 1,7-bisphosphate; D-Ribulose 1,5-bisphosphate; Sedoheptulose 7-phosphate

Modules complete in this genome
CAM (Crassulacean acid metabolism), dark (M00168)

Related pathways
Glycolysis / Gluconeogenesis; Phenylalanine, tyrosine and tryptophan biosynthesis; Glyoxylate and dicarboxylate metabolism; Other carbon fixation pathways
